EMBL GEMs Listeria weihenstephanensis FSL R9 0317: Cysteine Metabolism
Organism: Listeria weihenstephanensis FSL R9 0317
11 reactions and 11 genes.
The model file names no subsystems; reactions are grouped by the subsystem or pathway that their identifiers have in BiGG, VMH, KEGG or MetaCyc, so a group may be only a fragment of its pathway.

reaction | equation | compartment | EC | gene rule | PMID
AMPTASECG: Alanyl aminopeptidase (cys-gly) | Cys-Gly + H2O -> L-Cysteine + Glycine | cytosol | 3.4.13.18 | WP_036059039.1 or WP_036061767.1 | -
AHSERL4: Cysteine synthase  Thiosulfate | O-Acetyl-L-serine + Reduced thioredoxin + Thiosulfate <-> Acetate + L-Cysteine + H+ + Sulfite + Oxidized thioredoxin | cytosol | 2.5.1.47, 2.5.1.49, 4.2.99.8 | WP_036059817.1 | -
CYSDSF: Cysteine desulfurase | L-Cysteine -> L-Alanine + Sulfur | cytosol | - | WP_036061533.1 | -
SADT2: Sulfate adenyltransferase | ATP + GTP + H2O + Sulfate -> Adenosine 5'-phosphosulfate + GDP + Phosphate + Diphosphate | cytosol | 2.7.7.4 | WP_036060245.1 | -
ADSK: Adenylyl-sulfate kinase | Adenosine 5'-phosphosulfate + ATP -> ADP + H+ + 3'-Phosphoadenylyl sulfate | cytosol | 2.7.1.25 | WP_036059023.1 | -
PAPSR: Phosphoadenylyl-sulfate reductase (thioredoxin) | 3'-Phosphoadenylyl sulfate + Reduced thioredoxin -> 2 H+ + Adenosine 3',5'-bisphosphate + Sulfite + Oxidized thioredoxin | cytosol | 1.8.4.8 | WP_036062144.1 | -
BPNT: 3',5'-bisphosphate nucleotidase | H2O + Adenosine 3',5'-bisphosphate -> AMP + Phosphate | cytosol | 3.1.3.7 | - | -
SERAT: Serine O-acetyltransferase | Acetyl-CoA + L-Serine <-> O-Acetyl-L-serine + CoA | cytosol | 2.3.1.30 | WP_036060203.1 or WP_051492945.1 | -
CYSS: Cysteine synthase | O-Acetyl-L-serine + Hydrogen sulfide -> Acetate + L-Cysteine + H+ | cytosol | 2.5.1.65 | WP_036059572.1 or WP_036059817.1 | -
CYSS_2: Cysteine synthase | O-Acetyl-L-serine + Hydrogen sulfide -> Acetate + L-Cysteine | cytosol | 2.5.1.47, 2.5.1.65 | WP_036059817.1 | -
SLCYSS: O-acetyl-L-serine sulfhydrylase | O-Acetyl-L-serine + Thiosulfate -> Acetate + S-Sulfo-L-cysteine | cytosol | 2.5.1.47 | WP_036059817.1 or WP_036060871.1 | -

Genes: WP_036059023.1, WP_036059817.1, WP_036059039.1, WP_036061767.1, WP_036061533.1, WP_036059572.1, WP_036062144.1, WP_036060245.1, WP_036060203.1, WP_051492945.1, WP_036060871.1